Organism: Panicum hallii var. hallii ("HAL2")

Inferred computationally, by protein orthology, from the curated rice pathway; names of forms and residue numbers follow that pathway's proteins.

Steps in order:

Reaction 1: Conversion of G6P to F6P
Outputs: Fru(6)P
Compartment: cytosol
Catalyst: glucose 6-phosphate isomerases, glucose-6-phosphate isomerase activity (EC 5.3.1.9)
Where:
  Fru(6)P = beta-D-fructofuranose 6-phosphate(2-)
  glucose 6-phosphate isomerases = any of GQ55_9G065100, GQ55_2G284800
Followed by: step 2
Leads on, in another pathway, to: mannose-6-phosphate->fructose-6-phosphate

Reaction 2: Conversion of F6P to M6P
Reaction: Fru(6)P -> Man6P
Compartment: cytosol
Catalyst: mannose-6-phosphate isomerase, mannose-6-phosphate isomerase activity (EC 5.3.1.8)
Where:
  Man6P = D-mannopyranose 6-phosphate(2-)
  mannose-6-phosphate isomerase = any of GQ55_5G462000, GQ55_8G221000
Follows, from another pathway: Mannokinase
Followed by: step 3

Reaction 3: Conversion of M6P to M1P
Reaction: Man6P -> alpha-D-mannose 1-phosphate
Compartment: cytosol
Catalyst: GQ55_7G335600, phosphomannomutase activity (EC 5.4.2.8)
Follows, from another pathway: Mannokinase
Followed by: step 4

Reaction 4: Conversion of M1P to GDP-mannose
Reaction: alpha-D-mannose 1-phosphate + GTP -> GDP-Man + PPi
Compartment: cytosol
Catalyst: mannose-1-phosphate guanylyltransferase, mannose-1-phosphate guanylyltransferase (GTP) activity (EC 2.7.7.13)
Where:
  GDP-Man = GDP-alpha-D-mannose(2-)
  mannose-1-phosphate guanylyltransferase = any of GQ55_5G093300, GQ55_9G528700
Followed by: step 5

Reaction 5: Conversion of GDP-mannose to GDP-galactose
Reaction: GDP-Man -> GDP-L-galactose
Compartment: cytosol
Catalyst: Homologues of GDP-D-mannose-3,5-epimerase, GDP-mannose 3,5-epimerase activity (EC 5.1.3.18)
Where:
  Homologues of GDP-D-mannose-3,5-epimerase = any of GQ55_6G036000, GQ55_9G246600

Reaction 6: Conversion of G1P to L-Gal
Reaction: alpha-L-galactose-1-phosphate [cytosol] + H2O -> L-galactose [cytosol] + Pi [cytosol]
Catalyst: GQ55_9G170500 [cytosol], L-galactose-1-phosphate phosphatase activity
Where:
  alpha-L-galactose-1-phosphate = beta-L-galactose 1-phosphate
  L-galactose = alpha-L-galactose
Followed by: step 7

Reaction 7: Conversion of L-Gal to L-galactono-1,4-lactone
Reaction: NAD+ + L-galactose -> NADH + H+ + L-galactono-1,4-lactone
Compartment: cytosol
Catalyst: GQ55_3G407000, L-galactose dehydrogenase activity (EC 1.1.1.316)
Followed by: step 8

Reaction 8: Formation of ascorbate from L-galactono-1,4-lactone
Reaction: 2 ferricytochrome c [mitochondrial inner membrane] + L-galactono-1,4-lactone [cytosol] -> 2 ferrocytochrome c [mitochondrial inner membrane] + 3 H+ [mitochondrial intermembrane space] + AscH- [cytosol]
Catalyst: Homologues of FAD-binding and arabino-lactone oxidase domains containing protein [mitochondrial inner membrane], galactonolactone dehydrogenase activity (EC 1.3.2.3)
Where:
  AscH- = L-ascorbate
  Homologues of FAD-binding and arabino-lactone oxidase domains containing protein = any of GQ55_8G026500, GQ55_3G024600

Genes (13): GQ55_2G284800, GQ55_3G024600, GQ55_3G407000, GQ55_5G093300, GQ55_5G462000, GQ55_6G036000, GQ55_7G335600, GQ55_8G026500, GQ55_8G221000, GQ55_9G065100, GQ55_9G170500, GQ55_9G246600, GQ55_9G528700

Pathway: Ascorbate biosynthesis
Plant Reactome R-PHH-1119410; GO: L-ascorbic acid biosynthetic process (GO:0019853)

Parent pathway: Cofactor biosyntheses